Organism: Limnobaculum parvum. Proteins placed by automatic annotation (unreviewed entries).

Sub-pathway: (4-hydroxyphenyl)pyruvate from prephenate (NAD(+) route)
Step 1 of 1: prephenate dehydrogenase (EC 1.3.1.12); chorismate mutase (EC 5.4.99.5). Genes: tyrA (HYN51_14050, A0A2Y9U1U5)
  prephenate + NAD(+) = 3-(4-hydroxyphenyl)pyruvate + CO2 + NADH [RHEA:13869]
  chorismate = prephenate [RHEA:13897]

Pathway: L-tyrosine biosynthesis (amino-acid biosynthesis) in Limnobaculum parvum.
